Organism: Gossypium hirsutum
Source: MapMan bin assignment (PLAZA 5.0)

Genes assigned to this bin (2):
- Gohir.A06G108900
- Gohir.D06G112900

MapMan bin: Chromatin organisation > post-translational histone modification > histone lysine methylation > JmjC group histone demethylase activities > histone demethylase (PKDM12)
Identifier: 12.3.3.8.8
Parent bin: Chromatin organisation > post-translational histone modification > histone lysine methylation > JmjC group histone demethylase activities
